Organism: Branchiostoma belcheri. Proteins placed by automatic annotation (unreviewed entries).

Sub-pathway: FMN from riboflavin (ATP route)
Step 1 of 1: riboflavin kinase (EC 2.7.1.26). Genes: LOC109469004 (A0A6P4Z072)
  riboflavin + ATP = FMN + ADP + H(+) [RHEA:14357]

Pathway: FMN biosynthesis (cofactor biosynthesis) in Branchiostoma belcheri.
